MapMan bin: Protein biosynthesis > ribosome biogenesis > small ribosomal subunit (SSU) > SSU processome > pre-40S ribosomal subunit nuclear assembly > assembly factor (Rrp9/YAO1)
Species: Cucumis sativus L.
Database: MapMan bin assignment (PLAZA 5.0)
Identifier: 17.1.3.2.1.8
Parent bin: Protein biosynthesis > ribosome biogenesis > small ribosomal subunit (SSU) > SSU processome > pre-40S ribosomal subunit nuclear assembly

Genes assigned to this bin (1):
- CsaV3_5G039540
